AGORA2 Aliivibrio salmonicida LFI1238: Vitamin B12 metabolism
Organism: Aliivibrio salmonicida LFI1238
14 reactions and 9 genes.

1. Cobinamide adenyltransferase, EC 2.5.1.17
   ATP + Cobinamide + proton <-> Adenosyl cobinamide + triphosphate(5-)  (cytosol)
   Genes: Aliivibrio_salmonicida_LFI1238__.RAST.CDS.4342 or Aliivibrio_salmonicida_LFI1238__.RAST.CDS.2367

2. Adenosyl cobinamide kinase, EC 2.7.1.156
   Adenosyl cobinamide + ATP -> Adenosyl cobinamide phosphate + ADP + proton  (cytosol)

3. Adenosyl cobinamide phosphate guanyltransferase, EC 2.7.1.156
   Adenosyl cobinamide phosphate + GTP + proton -> Adenosine-GDP-cobinamide + Diphosphate  (cytosol)

4. Adenosylcobalamin 5-phosphate synthase, EC 3.1.3.73
   Adenosine-GDP-cobinamide + N1-(alpha-D-ribosyl)-5,6-dimethylbenzimidazole -> Adenosylcobalamin + GMP + proton  (cytosol)

5. Oxygen Independent coproporphyrinogen-III oxidase, EC 1.3.99.22
   2 S-Adenosyl-L-methionine + Coproporphyrinogen III -> 2 Carbon dioxide + 2 5-Deoxyadenosine + 2 L-methionine + Protoporphyrinogen IX  (cytosol)
   Genes: Aliivibrio_salmonicida_LFI1238__.RAST.CDS.250

6. protoporphyrinogen oxidase (anaerobic), EC 1.3.3.4
   3 Fumarate + Protoporphyrinogen IX -> Protoporphyrin + 3 Succinate  (cytosol)
   Genes: Aliivibrio_salmonicida_LFI1238__.RAST.CDS.3150

7. cob(I)yrinic acid a,c-diamide adenosyltransferase, EC 2.5.1.17
   ATP + Cob(I)yrinate a,c diamide + proton -> Adenosyl cobyrinate diamide + triphosphate(5-)  (cytosol)
   Genes: Aliivibrio_salmonicida_LFI1238__.RAST.CDS.2367 or Aliivibrio_salmonicida_LFI1238__.RAST.CDS.4342

8. adenosylcobyric acid synthase (glutamine-hydrolysing), EC 6.3.5.10
   Adenosyl cobyrinate diamide + 4 ATP + 4 L-glutamine + 4 Water -> adenosyl-cobyric acid + 4 ADP + 4 L-glutamate + 4 proton + 4 hydrogenphosphate  (cytosol)
   Genes: Aliivibrio_salmonicida_LFI1238__.RAST.CDS.4091

9. adenosylcobinamide-phosphate synthase, EC 6.3.1.10
   adenosyl-cobyric acid + 1-Aminopropan-2-ol + ATP -> Adenosyl cobinamide + ADP + proton + hydrogenphosphate  (cytosol)
   Genes: Aliivibrio_salmonicida_LFI1238__.RAST.CDS.2720

10. adenosylcobinamide-phosphate synthase, EC 6.3.1.10
   adenosyl-cobyric acid + D-1-Aminopropan-2-ol O-phosphate + ATP -> Adenosyl cobinamide phosphate + ADP + proton + hydrogenphosphate  (cytosol)
   Genes: Aliivibrio_salmonicida_LFI1238__.RAST.CDS.2720

11. alpha-ribazole 5-phosphate phosphatase, EC 3.1.3.-
   N1-(5-Phospho-alpha-D-ribosyl)-5,6-dimethylbenzimidazole + Water -> hydrogenphosphate + N1-(alpha-D-ribosyl)-5,6-dimethylbenzimidazole  (cytosol)

12. sirohydrochlorin ferrochelatase, EC 2.1.1.107, 1.3.1.76, 4.99.1.4
   Fe2+ + sirohydrochlorin -> 3 proton + Siroheme  (cytosol)
   Genes: Aliivibrio_salmonicida_LFI1238__.RAST.CDS.2189

13. S adenosyl L methionine uroporphyrinogen III C methyltransferase
   S-Adenosyl-L-methionine + Uroporphyrinogen III <-> S-Adenosyl-L-homocysteine + proton + Precorrin 1  (cytosol)
   Genes: Aliivibrio_salmonicida_LFI1238__.RAST.CDS.841 or Aliivibrio_salmonicida_LFI1238__.RAST.CDS.233

14. S adenosyl L methionine precorrin 1 C methyltransferase
   S-Adenosyl-L-methionine + Precorrin 1 <-> S-Adenosyl-L-homocysteine + dihydrosirohydrochlorin  (cytosol)
   Genes: Aliivibrio_salmonicida_LFI1238__.RAST.CDS.841 or Aliivibrio_salmonicida_LFI1238__.RAST.CDS.233